Redox homeostasis > thiol-based redox regulation > methionine sulfoxide reductase activities > methionine S-enantiomer sulfoxide reductase (MsrA)
Zoysia japonica ssp. nagirizaki, MapMan bin assignment (PLAZA 5.0)

Identifier: 10.4.4.1
Parent bin: Redox homeostasis > thiol-based redox regulation > methionine sulfoxide reductase activities

Genes assigned to this bin (2):
- Zjn_sc00056.1.g00590.1.sm.mkhc
- Zjn_sc00059.1.g00410.1.am.mkhc
